Phosphatidylglycerol biosynthesis in Komagataeibacter europaeus

Class: Phospholipid metabolism. Proteins placed by automatic annotation (unreviewed entries).

Sub-pathway: phosphatidylglycerol from CDP-diacylglycerol
Step 2 of 2: phosphatidylglycerophosphatase (EC 3.1.3.27). Genes: pgpA (KOEU_25990, A0A0M0EF41)
  a 1,2-diacyl-sn-glycero-3-phospho-(1'-sn-glycero-3'-phosphate) + H2O = a 1,2-diacyl-sn-glycero-3-phospho-(1'-sn-glycerol) + phosphate [RHEA:33751]
